MapMan bin: RNA processing > RNA chaperone activities > RNA chaperone (RZ1)
Species: Solanum lycopersicum
Database: MapMan bin assignment (PLAZA 5.0)
Identifier: 16.7.2
Parent bin: RNA processing > RNA chaperone activities

Genes assigned to this bin (1):
- Solyc03g071560.4
